Lysine degradation - Clavelina lepadiformis (light-bulb sea squirt)
KEGG pathway clep00310
Organism: Clavelina lepadiformis (light-bulb sea squirt) (Eukaryotes > Animals > other Chordates > Tunicates)
Projected from a reference pathway through KEGG orthologs, so not all of it need apply to this organism.
Only part of this genome's gene assignments is listed here.
Class: Metabolism > Amino acid metabolism

Lysine degradation, lysine => saccharopine => acetoacetyl-CoA (module M00032, partly present)
1) L-Lysine => N6-(L-1,3-Dicarboxypropyl)-L-lysine. N6-(L-1,3-Dicarboxypropyl)-L-lysine + NADP+ + H2O <=> L-Lysine + 2-Oxoglutarate + NADPH + H+ (R00716, EC 1.5.1.8). Catalysed by alpha-aminoadipic semialdehyde synthase: 143460798.
2) N6-(L-1,3-Dicarboxypropyl)-L-lysine <=> L-2-Aminoadipate 6-semialdehyde. N6-(L-1,3-Dicarboxypropyl)-L-lysine + NAD+ + H2O <=> L-Glutamate + L-2-Aminoadipate 6-semialdehyde + NADH + H+ (R02313, EC 1.5.1.9). Catalysed by alpha-aminoadipic semialdehyde synthase: 143460798.
3) L-2-Aminoadipate 6-semialdehyde => L-2-Aminoadipate. L-2-Aminoadipate 6-semialdehyde + NAD+ + H2O <=> L-2-Aminoadipate + NADH + H+ (R03102, EC 1.2.1.31). Catalysed by aldehyde dehydrogenase family 7 member A1: 143463234. Alternatively: L-2-Aminoadipate 6-semialdehyde + NADP+ + H2O <=> L-2-Aminoadipate + NADPH + H+ (R03103, EC 1.2.1.31). Catalysed by aldehyde dehydrogenase family 7 member A1: 143463234.
4) L-2-Aminoadipate <=> 2-Oxoadipate. Reaction R01939.
5) 2-Oxoadipate + Enzyme N6-(lipoyl)lysine => [Dihydrolipoyllysine-residue succinyltransferase] S-glutaryldihydrolipoyllysine. 2-Oxoadipate + Enzyme N6-(lipoyl)lysine <=> [Dihydrolipoyllysine-residue succinyltransferase] S-glutaryldihydrolipoyllysine + CO2 (R01940, EC 1.2.4.-). Catalysed by 2-oxoadipate dehydrogenase E1 component: 143468379. Alternatively: 2-Oxoadipate + Thiamin diphosphate <=> 4-Carboxy-1-hydroxybutyryl-ThPP + CO2 (R13166, EC 1.2.4.-). Catalysed by 2-oxoadipate dehydrogenase E1 component: 143468379. Then: 4-Carboxy-1-hydroxybutyryl-ThPP + Enzyme N6-(lipoyl)lysine <=> [Dihydrolipoyllysine-residue succinyltransferase] S-glutaryldihydrolipoyllysine + Thiamin diphosphate (R13167, EC 1.2.4.-). Catalysed by 2-oxoadipate dehydrogenase E1 component: 143468379.
6) [Dihydrolipoyllysine-residue succinyltransferase] S-glutaryldihydrolipoyllysine => Glutaryl-CoA. Glutaryl-CoA + Enzyme N6-(dihydrolipoyl)lysine <=> CoA + [Dihydrolipoyllysine-residue succinyltransferase] S-glutaryldihydrolipoyllysine (R02571, EC 2.3.1.61). Catalysed by 2-oxoglutarate dehydrogenase E2 component (dihydrolipoamide succinyltransferase): 143468411.
Alternative to steps 5-6: 2-Oxoadipate => Glutaryl-CoA. 2-Oxoadipate + CoA + NAD+ <=> Glutaryl-CoA + CO2 + NADH + H+ (R01933, EC 1.2.1.-). Catalysed by dihydrolipoyl dehydrogenase: 143450721; 2-oxoglutarate dehydrogenase E2 component (dihydrolipoamide succinyltransferase): 143468411; 2-oxoadipate dehydrogenase E1 component: 143468379.
7) New starting compound: Enzyme N6-(dihydrolipoyl)lysine => Enzyme N6-(lipoyl)lysine. Enzyme N6-(dihydrolipoyl)lysine + NAD+ <=> Enzyme N6-(lipoyl)lysine + NADH + H+ (R07618, EC 1.8.1.4). Catalysed by dihydrolipoyl dehydrogenase: 143450721.
8) From the product of step 6: Glutaryl-CoA => Crotonoyl-CoA. Glutaryl-CoA + Electron-transferring flavoprotein <=> Crotonoyl-CoA + Reduced electron-transferring flavoprotein + CO2 (R02488, EC 1.3.8.6). Catalysed by glutaryl-CoA dehydrogenase: 143460416.
9) Crotonoyl-CoA => (S)-3-Hydroxybutanoyl-CoA. (S)-3-Hydroxybutanoyl-CoA <=> Crotonoyl-CoA + H2O (R03026, EC 4.2.1.17). Catalysed by enoyl-CoA hydratase: 143451497; enoyl-CoA hydratase / long-chain 3-hydroxyacyl-CoA dehydrogenase: 143450153.
10) (S)-3-Hydroxybutanoyl-CoA <=> Acetoacetyl-CoA. (S)-3-Hydroxybutanoyl-CoA + NAD+ <=> Acetoacetyl-CoA + NADH + H+ (R01975, EC 1.1.1.35). Catalysed by 3-hydroxyacyl-CoA dehydrogenase: 143447912.

Further reactions
Procollagen 5-hydroxy-L-lysine => 5-(D-Galactosyloxy)-L-lysine-procollagen. UDP-alpha-D-galactose + Procollagen 5-hydroxy-L-lysine <=> UDP + 5-(D-Galactosyloxy)-L-lysine-procollagen (R03380, EC 2.4.1.50). Catalysed by collagen beta-1,O-galactosyltransferase: 143468292.
L-Hydroxylysine => 5-Phosphooxy-L-lysine. GTP + L-Hydroxylysine <=> GDP + 5-Phosphooxy-L-lysine (R03378, EC 2.7.1.81). Catalysed by hydroxylysine kinase: 143446716.
Protein lysine => Protein N6-methyl-L-lysine. Protein lysine + S-Adenosyl-L-methionine <=> Protein N6-methyl-L-lysine + S-Adenosyl-L-homocysteine (R03875, EC 2.1.1.354, 2.1.1.355, 2.1.1.356, 2.1.1.357, 2.1.1.361, 2.1.1.60). Catalysed by [histone H3]-lysine9 N-trimethyltransferase SUV39H: 143460170; [histone H3]-lysine4/36 N-trimethyltransferase SMYD: 143462190; [histone H4]-lysine20 N-methyltransferase SETD8: 143465924; [histone H3]-lysine27 N-trimethyltransferase EZH2: 143449415; [histone H3]-lysine36 N-dimethyltransferase SETMAR: 143459497; calmodulin-lysine N-methyltransferase: 143469093.
Protein N6-methyl-L-lysine => Protein N6,N6-dimethyl-L-lysine. S-Adenosyl-L-methionine + Protein N6-methyl-L-lysine <=> S-Adenosyl-L-homocysteine + Protein N6,N6-dimethyl-L-lysine (R04866, EC 2.1.1.354, 2.1.1.355, 2.1.1.356, 2.1.1.357, 2.1.1.60). Catalysed by [histone H3]-lysine9 N-trimethyltransferase SUV39H: 143460170; [histone H3]-lysine4/36 N-trimethyltransferase SMYD: 143462190; [histone H3]-lysine27 N-trimethyltransferase EZH2: 143449415; [histone H3]-lysine36 N-dimethyltransferase SETMAR: 143459497; calmodulin-lysine N-methyltransferase: 143469093.
Protein N6,N6-dimethyl-L-lysine => Protein N6,N6,N6-trimethyl-L-lysine. S-Adenosyl-L-methionine + Protein N6,N6-dimethyl-L-lysine <=> S-Adenosyl-L-homocysteine + Protein N6,N6,N6-trimethyl-L-lysine (R04867, EC 2.1.1.354, 2.1.1.355, 2.1.1.356, 2.1.1.366, 2.1.1.60). Catalysed by [histone H3]-lysine9 N-trimethyltransferase SUV39H: 143460170; [histone H3]-N6,N6-dimethyl-lysine9 N-methyltransferase: 143446529; [histone H3]-lysine4/36 N-trimethyltransferase SMYD: 143462190; [histone H3]-lysine27 N-trimethyltransferase EZH2: 143449415; calmodulin-lysine N-methyltransferase: 143469093.
4-Trimethylammoniobutanal => 4-Trimethylammoniobutanoate. 4-Trimethylammoniobutanal + NAD+ + H2O <=> 4-Trimethylammoniobutanoate + NADH + H+ (R03283, EC 1.2.1.3, 1.2.1.47). Catalysed by aldehyde dehydrogenase family 9 member A1: 143469793; aldehyde dehydrogenase family 7 member A1: 143463234.
